Phenylalanine, tyrosine and tryptophan biosynthesis in unclassified Oscillospiraceae (metagenomic species pangenome msp_0902)
Subsystem of Gut microbiome atlas model msp_0902, a genome-scale metabolic model of unclassified Oscillospiraceae (metagenomic species pangenome msp_0902). It holds 11 reactions.
The model file names no subsystems; reactions are grouped by the subsystem or pathway that their identifiers have in BiGG, VMH, KEGG or MetaCyc, so a group may be only a fragment of its pathway.

1. L-Serine hydro-lyase (adding indoleglycerol-phosphate) (rxn00474), EC 4.2.1.20
   L-Serine + indol → H2O + L-Tryptophan  (cytosol)

2. Phosphoenolpyruvate:D-erythrose-4-phosphate (rxn01332), EC 2.5.1.54, 4.1.2.15
   H2O + Phosphoenolpyruvate + D-Erythrose4-phosphate → Phosphate + H+ + DAHP  (cytosol)

3. 2-Dehydro-3-deoxy-D-arabino-heptonate 7-phosphate phosphate-lyase (rxn02212), EC 4.2.3.4, 4.6.1.3
   DAHP → Phosphate + H+ + 5-Dehydroquinate  (cytosol)

4. 3-Dehydroquinate hydro-lyase (rxn02213), EC 4.2.1.10
   5-Dehydroquinate → H2O + 3-Dehydroshikimate  (cytosol)

5. Shikimate:NADP+ 5-oxidoreductase (rxn01740), EC 1.1.1.25, 1.1.1.282
   NADP + Shikimate ⇌ NADPH + H+ + 3-Dehydroshikimate  (cytosol)

6. (1S,2R)-1-C-(indol-3-yl)glycerol 3-phosphate (rxn01682), EC 4.1.2.8, 4.2.1.20
   Glyceraldehyde3-phosphate + indol → Indoleglycerol phosphate  (cytosol)

7. ATP:shikimate 3-phosphotransferase (rxn01739), EC 2.7.1.71
   ATP + Shikimate → ADP + 3-phosphoshikimate  (cytosol)

8. Phosphoenolpyruvate:3-phosphoshikimate (rxn02476), EC 2.5.1.19
   Phosphoenolpyruvate + 3-phosphoshikimate ⇌ Phosphate + H+ + 5-O--1-Carboxyvinyl-3-phosphoshikimate  (cytosol)

9. 5-O-(1-Carboxyvinyl)-3-phosphoshikimate phosphate-lyase (rxn01255), EC 4.2.3.5
   5-O--1-Carboxyvinyl-3-phosphoshikimate → Phosphate + H+ + Chorismate  (cytosol)

10. Chorismate pyruvatemutase (rxn01256), EC 5.4.99.5
   Chorismate → Prephenate  (cytosol)

11. 1-(2-Carboxyphenylamino)-1-deoxy-D-ribulose-5-phosphate (rxn02507), EC 4.1.1.48
   H+ + 1-(2-carboxyphenylamino)-1-deoxyribulose 5-phosphate → H2O + CO2 + Indoleglycerol phosphate  (cytosol)